Gut microbiome atlas model msp_0297: Cysteine and methionine metabolism
Organism: Anaerotruncus sp. AT3 (metagenomic species pangenome msp_0297)
29 reactions.
The model file names no subsystems; reactions are grouped by the subsystem or pathway that their identifiers have in BiGG, VMH, KEGG or MetaCyc, so a group may be only a fragment of its pathway.

1. serine O-acetyltransferase, EC 2.3.1.30
   Acetyl-CoA + L-Serine => CoA + O-Acetyl-L-serine  (cytosol)

2. L-Serine hydro-lyase (deaminating), EC 4.3.1.17
   L-Serine <=> H2O + Dehydroalanine  (cytosol)

3. L-Cysteine L-homocysteine-lyase (deaminating), EC 4.1.99.1, 4.4.1.1, 4.4.1.8
   H2O + L-Cysteine => NH3 + Pyruvate + H2S  (cytosol)

4. L-Cystine Lysteine-lyase (deaminating), EC 4.4.1.1, 4.4.1.8
   H2O + L-Cystine <=> NH3 + Pyruvate + Thiocysteine  (cytosol)

5. O-Acetyl-L-homoserine acetate-lyase (adding methanethiol), EC 2.5.1.49, 4.2.99.8, 4.2.99.10
   H2S + O-Acetyl-L-homoserine => Acetate + H+ + Homocysteine  (cytosol)

6. O-Acetyl-L-homoserine succinate-lyase (adding cysteine), EC 2.5.1.49, 4.2.99.9
   L-Cysteine + O-Acetyl-L-homoserine <=> Acetate + Cystathionine  (cytosol)

7. S-Adenosyl-L-methionine:L-homocysteine S-methyltransferase, EC 2.1.1.10
   S-Adenosyl-L-methionine + Homocysteine => S-Adenosyl-homocysteine + L-Methionine + H+  (cytosol)

8. S-Adenosyl-L-homocysteine homocysteinylribohydrolase, EC 3.2.2.9
   H2O + S-Adenosyl-homocysteine <=> Adenine + S-Ribosylhomocysteine  (cytosol)

9. 5'-Methylthioadenosine:orthophosphate, EC 2.4.2.28
   Phosphate + H+ + 5-Methylthioadenosine <=> Adenine + methylthioribose-1-phosphate  (cytosol)

10. 5-Methylthio-5-deoxy-D-ribose-1-phosphate ketol-isomerase, EC 5.3.1.23
   methylthioribose-1-phosphate <=> methylthioribulose-1-phosphate  (cytosol)

11. S-Methyl-5-thio-D-ribulose-1-phosphate hydro-lyase, EC 4.2.1.109
   methylthioribulose-1-phosphate => H2O + 2,3-diketo5-methylthio-1-phosphopentane  (cytosol)

12. ATP:L-methione S-adenosyltransferase, EC 2.5.1.6
   H2O + ATP + L-Methionine <=> Phosphate + PPi + S-Adenosyl-L-methionine  (cytosol)

13. S-Adenosyl-L-methionine carboxy-lyase, EC 4.1.1.50
   S-Adenosyl-L-methionine + H+ => CO2 + S-Adenosylmethioninamine  (cytosol)

14. S-Adenosylmethioninamine:putrescine 3-aminopropyltransferase, EC 2.5.1.16
   Putrescine + S-Adenosylmethioninamine => H+ + 5-Methylthioadenosine + Spermidine  (cytosol)

15. S-Adenosyl-L-methionine:DNA (cytosine-5-)-methyltransferase, EC 2.1.1.37
   S-Adenosyl-L-methionine + DNA cytosine => S-Adenosyl-homocysteine + H+ + DNA 5-methylcytosine  (cytosol)

16. L-Methionine methanethiol-lyase (deaminating), EC 4.4.1.11
   H2O + L-Methionine <=> NH3 + 2-Oxobutyrate + MTTL  (cytosol)

17. 5-Methyltetrahydrofolate:L-homocysteine S-methyltransferase, EC 2.1.1.13, 2.1.1.14
   5-Methyltetrahydrofolate + Homocysteine => L-Methionine + Tetrahydrofolate  (cytosol)

18. O-Succinyl-L-homoserine succinate-lyase (adding cysteine), EC 2.5.1.48, 4.2.99.9, 2.5.1.-
   H2S + O-Succinyl-L-homoserine => Succinate + H+ + Homocysteine  (cytosol)

19. L-Cysteine:oxygen oxidoreductase, EC 1.13.11.20
   O2 + L-Cysteine => H+ + 3-Sulfinoalanine  (cytosol)

20. Acetyl-CoA:L-homoserine O-acetyltransferase, EC 2.3.1.31
   Acetyl-CoA + L-Homoserine => CoA + O-Acetyl-L-homoserine  (cytosol)

21. O-Acetyl-L-homoserine acetate-lyase (adding methanethiol), EC 2.5.1.49
   H2S2O3 + O-Acetyl-L-homoserine + trdrd => Acetate + Sulfite + Homocysteine + trdox  (cytosol)

22. Succinyl-CoA:L-homoserine O-succinyltransferase, EC 2.3.1.46
   Succinyl-CoA + L-Homoserine => CoA + O-Succinyl-L-homoserine  (cytosol)

23. O-Succinyl-L-homoserine succinate-lyase (adding cysteine), EC 2.5.1.48, 4.2.99.9
   H2O + O-Succinyl-L-homoserine => NH3 + Succinate + H+ + 2-Oxobutyrate  (cytosol)

24. L-cysteate bisulfite-lyase (deaminating), EC 4.4.1.25
   H2O + L-Cysteate => NH3 + Pyruvate + Sulfite  (cytosol)

25. L-Cysteine:2-oxoglutarate aminotransferase, EC 2.6.1.3, 2.6.1.1
   2-Oxoglutarate + L-Cysteine <=> L-Glutamate + Mercaptopyruvate  (cytosol)

26. L-Cysteate:2-oxoglutarate aminotransferase, EC 2.6.1.1
   2-Oxoglutarate + L-Cysteate <=> L-Glutamate + 3-Sulfopyruvate  (cytosol)

27. 3-Sulfino-L-alanine:2-oxoglutarate aminotransferase, EC 2.6.1.1
   L-Glutamate + 3-Sulfinopyruvate => 2-Oxoglutarate + 3-Sulfinoalanine  (cytosol)

28. (R)-2-hydroxyacid:NAD+ oxidoreductase, EC 1.1.1.272
   NADH + H+ + 3-Sulfopyruvate => NAD + (2R)-3-Sulfolactate  (cytosol)

29. 3-Mercaptolactate:NAD+ oxidoreductase, EC 1.1.1.27
   NADH + H+ + Mercaptopyruvate => NAD + 3-Mercaptolactate  (cytosol)